L-valine biosynthesis in Glaciihabitans arcticus

Class: Amino-acid biosynthesis. Proteins placed by automatic annotation (unreviewed entries).

Sub-pathway: L-valine from pyruvate
Step 1 of 4: acetolactate synthase (EC 2.2.1.6). Genes: EYE40_00775 (A0A4Q9GMX6), ilvN (EYE40_00780, A0A4Q9GSH8)
  2 pyruvate + H(+) = (2S)-2-acetolactate + CO2 [RHEA:25249]
Step 2 of 4: ketol-acid reductoisomerase (NADP(+)) (EC 1.1.1.86); ketol-acid reductoisomerase [NAD(P)(+)] (EC 1.1.1.383). Genes: ilvC (EYE40_00785, A0A4Q9GR36)
  (2R)-2,3-dihydroxy-3-methylbutanoate + NADP(+) = (2S)-2-acetolactate + NADPH + H(+) [RHEA:22068]
  (2R,3R)-2,3-dihydroxy-3-methylpentanoate + NADP(+) = (S)-2-ethyl-2-hydroxy-3-oxobutanoate + NADPH + H(+) [RHEA:13493]
Step 3 of 4: dihydroxy-acid dehydratase (EC 4.2.1.9). Genes: ilvD (EYE40_00770, A0A4Q9GN29)
  (2R)-2,3-dihydroxy-3-methylbutanoate = 3-methyl-2-oxobutanoate + H2O [RHEA:24809]
  (2R,3R)-2,3-dihydroxy-3-methylpentanoate = (S)-3-methyl-2-oxopentanoate + H2O [RHEA:27694]
Step 4 of 4: branched-chain-amino-acid transaminase (EC 2.6.1.42). Genes: EYE40_00840 (A0A4V2JEM4)
  L-isoleucine + 2-oxoglutarate = (S)-3-methyl-2-oxopentanoate + L-glutamate [RHEA:24801]
  L-leucine + 2-oxoglutarate = 4-methyl-2-oxopentanoate + L-glutamate [RHEA:18321]
  L-valine + 2-oxoglutarate = 3-methyl-2-oxobutanoate + L-glutamate [RHEA:24813]
